Organism: Aquilegia oxysepala
Source: MapMan bin assignment (PLAZA 5.0)

Genes assigned to this bin (2):
- Aqoxy2G03068_Aqoxy2G03069
- Aqoxy4G02747

MapMan bin: Protein modification > phosphorylation > TKL protein kinase superfamily > RLCK-IX receptor-like protein kinase families > receptor-like protein kinase (RLCK-IXa)
Identifier: 18.4.1.39.1
Parent bin: Protein modification > phosphorylation > TKL protein kinase superfamily > RLCK-IX receptor-like protein kinase families
